One carbon pool by folate - Glutamicibacter protophormiae
KEGG pathway gpr00670
Organism: Glutamicibacter protophormiae (Prokaryotes > Bacteria > Actinomycetota > Glutamicibacter)
Projected from a reference pathway through KEGG orthologs, so not all of it need apply to this organism.
Only part of this genome's gene assignments is listed here.
Class: Metabolism > Metabolism of cofactors and vitamins

## C1-unit interconversion, prokaryotes (module M00140, complete in this genome)
(1) Tetrahydrofolate <=> 5,10-Methylenetetrahydrofolate. 5,10-Methylenetetrahydrofolate + Glycine + H2O <=> Tetrahydrofolate + L-Serine (R00945, EC 2.1.2.1). Catalysed by glycine hydroxymethyltransferase: JQN66_13415, JQN66_16515.
(2) 5,10-Methylenetetrahydrofolate <=> 5,10-Methenyltetrahydrofolate. 5,10-Methylenetetrahydrofolate + NADP+ <=> 5,10-Methenyltetrahydrofolate + NADPH (R01220, EC 1.5.1.5). Catalysed by methylenetetrahydrofolate dehydrogenase (NADP+) / methenyltetrahydrofolate cyclohydrolase: JQN66_03695.
(3) 5,10-Methenyltetrahydrofolate <=> 10-Formyltetrahydrofolate. 5,10-Methenyltetrahydrofolate + H2O <=> 10-Formyltetrahydrofolate + H+ (R01655, EC 3.5.4.9). Catalysed by methylenetetrahydrofolate dehydrogenase (NADP+) / methenyltetrahydrofolate cyclohydrolase: JQN66_03695.
(4) 10-Formyltetrahydrofolate <=> Tetrahydrofolate. Tetrahydrofolate + Formate + ATP <=> ADP + Orthophosphate + 10-Formyltetrahydrofolate (R00943, EC 6.3.4.3). Catalysed by formate--tetrahydrofolate ligase: JQN66_15760.

## Methionine degradation (module M00035, partly present)
(1) L-Methionine => S-Adenosyl-L-methionine. Orthophosphate + Diphosphate + S-Adenosyl-L-methionine <=> ATP + L-Methionine + H2O (R00177, EC 2.5.1.6). Catalysed by S-adenosylmethionine synthetase: JQN66_08760.
(2) S-Adenosyl-L-methionine => S-Adenosyl-L-homocysteine. S-Adenosyl-L-methionine + DNA cytosine <=> S-Adenosyl-L-homocysteine + 5-Methylcytosine in DNA (R04858, EC 2.1.1.37). Catalysed by DNA (cytosine-5)-methyltransferase 1: JQN66_15680.
(3) S-Adenosyl-L-homocysteine => L-Homocysteine. Reaction R00192.
(4) L-Serine + L-Homocysteine => L-Cystathionine. L-Serine + L-Homocysteine <=> L-Cystathionine + H2O (R01290, EC 4.2.1.22). Catalysed by cystathionine beta-synthase: JQN66_12320.

## Further reactions
* Betaine aldehyde => Betaine. Betaine aldehyde + NAD+ + H2O <=> Betaine + NADH + 2 H+ (R02565, EC 1.2.1.8). Catalysed by betaine-aldehyde dehydrogenase: JQN66_13370.
* Betaine aldehyde => Betaine. Betaine aldehyde + NADP+ + H2O <=> Betaine + NADPH + 2 H+ (R02566, EC 1.2.1.8). Catalysed by betaine-aldehyde dehydrogenase: JQN66_13370.
* Tetrahydrofolate <=> 5,10-Methylenetetrahydrofolate. [Protein]-S8-aminomethyldihydrolipoyllysine + Tetrahydrofolate <=> Dihydrolipoylprotein + 5,10-Methylenetetrahydrofolate + Ammonia (R04125, EC 2.1.2.10). Catalysed by glycine cleavage system T protein (aminomethyltransferase): gcvT (JQN66_13425).
* 5,10-Methylenetetrahydrofolate <=> Dihydrofolate. dUMP + 5,10-Methylenetetrahydrofolate <=> Dihydrofolate + dTMP (R02101, EC 2.1.1.45). Catalysed by thymidylate synthase: JQN66_12225.
* Dihydrofolate <=> Tetrahydrofolate. Tetrahydrofolate + NAD+ <=> Dihydrofolate + NADH + H+ (R00936, EC 1.5.1.3). Catalysed by dihydrofolate reductase: JQN66_12230; dihydrofolate reductase (trimethoprim resistance protein): dfrA (JQN66_18125).
* Dihydrofolate <=> Tetrahydrofolate. Tetrahydrofolate + NADP+ <=> Dihydrofolate + NADPH + H+ (R00939, EC 1.5.1.3). Catalysed by dihydrofolate reductase: JQN66_12230; dihydrofolate reductase (trimethoprim resistance protein): dfrA.
* 5,10-Methylenetetrahydrofolate <=> Tetrahydrofolate. 5,10-Methylenetetrahydrofolate + dUMP + NADPH + H+ <=> Tetrahydrofolate + dTMP + NADP+ (R06613, EC 2.1.1.148). Catalysed by thymidylate synthase (FAD): thyX (JQN66_02575).
* 5,10-Methenyltetrahydrofolate => Folinic acid. Folinic acid <=> 5,10-Methenyltetrahydrofolate + H2O (R02300, EC 2.1.2.10). Catalysed by glycine cleavage system T protein (aminomethyltransferase): gcvT.
* Folinic acid => 5,10-Methenyltetrahydrofolate. ATP + Folinic acid + H+ <=> ADP + Orthophosphate + 5,10-Methenyltetrahydrofolate (R02301, EC 6.3.3.2). Catalysed by 5-formyltetrahydrofolate cyclo-ligase: JQN66_11700.
* 5,10-Methenyltetrahydrofolate => Tetrahydrofolate. 5'-Phosphoribosylglycinamide + 5,10-Methenyltetrahydrofolate + H2O <=> 5'-Phosphoribosyl-N-formylglycinamide + Tetrahydrofolate (R04326, EC 2.1.2.2). Catalysed by phosphoribosylglycinamide formyltransferase 1: JQN66_03395.
* 10-Formyltetrahydrofolate => Tetrahydrofolate. 10-Formyltetrahydrofolate + H2O <=> Formate + Tetrahydrofolate (R00944, EC 3.5.1.10). Catalysed by formyltetrahydrofolate deformylase: purU (JQN66_03685), purU (JQN66_16490).
* 10-Formyltetrahydrofolate <=> Tetrahydrofolate. 10-Formyltetrahydrofolate + 5'-Phosphoribosylglycinamide <=> Tetrahydrofolate + 5'-Phosphoribosyl-N-formylglycinamide (R04325, EC 2.1.2.2). Catalysed by phosphoribosylglycinamide formyltransferase 1: JQN66_03395.
* 10-Formyltetrahydrofolate <=> Tetrahydrofolate. 10-Formyltetrahydrofolate + 1-(5'-Phosphoribosyl)-5-amino-4-imidazolecarboxamide <=> Tetrahydrofolate + 1-(5'-Phosphoribosyl)-5-formamido-4-imidazolecarboxamide (R04560, EC 2.1.2.3). Catalysed by phosphoribosylaminoimidazolecarboxamide formyltransferase / IMP cyclohydrolase: purH (JQN66_03435).
* Folate => Tetrahydrofolate. Tetrahydrofolate + 2 NAD+ <=> Folate + 2 NADH + 2 H+ (R00937, EC 1.5.1.3). Catalysed by dihydrofolate reductase: JQN66_12230; dihydrofolate reductase (trimethoprim resistance protein): dfrA.
* Folate => Tetrahydrofolate. Tetrahydrofolate + 2 NADP+ <=> Folate + 2 NADPH + 2 H+ (R00940, EC 1.5.1.3). Catalysed by dihydrofolate reductase: JQN66_12230; dihydrofolate reductase (trimethoprim resistance protein): dfrA.
* Folate <=> Dihydrofolate. Dihydrofolate + NAD+ <=> Folate + NADH + H+ (R02235, EC 1.5.1.3). Catalysed by dihydrofolate reductase: JQN66_12230; dihydrofolate reductase (trimethoprim resistance protein): dfrA.
* Folate <=> Dihydrofolate. Dihydrofolate + NADP+ <=> Folate + NADPH + H+ (R02236, EC 1.5.1.3). Catalysed by dihydrofolate reductase: JQN66_12230; dihydrofolate reductase (trimethoprim resistance protein): dfrA.

## Other genes on the map
* gcvP (JQN66_13430): aminomethyl-transferring glycine dehydrogenase [K00281; EC 1.4.4.2]
* lpdA (JQN66_10685): dihydrolipoyl dehydrogenase [K00382; EC 1.8.1.4]
* gcvH (JQN66_13420): glycine cleavage system H protein [K02437]

## Modules complete in this genome
* C1-unit interconversion, prokaryotes (M00140)
* Glycine cleavage system (M00621)
